# Protein biosynthesis > organelle machinery > plastidial ribosome > large ribosomal subunit proteome > component psRPL4

Organism: Eucalyptus grandis
Source: MapMan bin assignment (PLAZA 5.0)

Genes assigned to this bin (1):
- LOC104422406 (50S ribosomal protein L4, chloroplastic)

Identifier: 17.7.2.1.4
Parent bin: Protein biosynthesis > organelle machinery > plastidial ribosome > large ribosomal subunit proteome
